Thiamine diphosphate biosynthesis in Salix brachista

Class: Cofactor biosynthesis. Proteins placed by automatic annotation (unreviewed entries).

Sub-pathway: 4-methyl-5-(2-phosphoethyl)-thiazole from 5-(2-hydroxyethyl)-4-methylthiazole
Step 1 of 1: hydroxyethylthiazole kinase (EC 2.7.1.50). Genes: DKX38_004917 (A0A5N5NDZ4), DKX38_000375 (A0A5N5P359)
  5-(2-hydroxyethyl)-4-methylthiazole + ATP = 4-methyl-5-(2-phosphooxyethyl)-thiazole + ADP + H(+) [RHEA:24212]

Sub-pathway: thiamine diphosphate from thiamine
Step 1 of 1: thiamine diphosphokinase (EC 2.7.6.2). Genes: DKX38_021292 (A0A5N5KC05)
  thiamine + ATP = thiamine diphosphate + AMP + H(+) [RHEA:11576]

Sub-pathway: thiamine phosphate from 4-amino-2-methyl-5-diphosphomethylpyrimidine and 4-methyl-5-(2-phosphoethyl)-thiazole
Step 1 of 1: thiamine phosphate synthase (EC 2.5.1.3); hydroxymethylpyrimidine kinase (EC 2.7.1.49). Genes: DKX38_003772 (A0A5N5N9Q1)
  4-methyl-5-(2-phosphooxyethyl)-thiazole + 4-amino-2-methyl-5-(diphosphooxymethyl)pyrimidine + H(+) = thiamine phosphate + diphosphate [RHEA:22328]
  2-[(2R,5Z)-2-carboxy-4-methylthiazol-5(2H)-ylidene]ethyl phosphate + 4-amino-2-methyl-5-(diphosphooxymethyl)pyrimidine + 2 H(+) = thiamine phosphate + CO2 + diphosphate [RHEA:47844]
  2-(2-carboxy-4-methylthiazol-5-yl)ethyl phosphate + 4-amino-2-methyl-5-(diphosphooxymethyl)pyrimidine + 2 H(+) = thiamine phosphate + CO2 + diphosphate [RHEA:47848]
  4-amino-5-hydroxymethyl-2-methylpyrimidine + ATP = 4-amino-2-methyl-5-(phosphooxymethyl)pyrimidine + ADP + H(+) [RHEA:23096]
